Organism: Mus musculus (translated from human by orthology)

Regulation collected from pathway and interaction resources:
Binding partners, no direction known: Efna5 [HuRI, IntAct; PMID 32296183]

Target: Rhcg
Identifier: Q9QXP0
Protein name: Ammonium transporter Rh type C